FAD biosynthesis in Marinomonas profundi

Class: Cofactor biosynthesis. Proteins placed by automatic annotation (unreviewed entries).

Sub-pathway: FAD from FMN
Step 1 of 1: FAD synthase (EC 2.7.7.2); riboflavin kinase (EC 2.7.1.26). Genes: ribF (HGG82_13945, A0A847R9H6)
  FMN + ATP + H(+) = FAD + diphosphate [RHEA:17237]
  riboflavin + ATP = FMN + ADP + H(+) [RHEA:14357]
